Metabolic network seed_Seed176299_10 of Agrobacterium fabrum (strain C58 / ATCC 33970) (Agrobacterium tumefaciens (strain C58)): one group of reactions.

- FACOAL140(ISO) (rxn05247): CoA + ATP + fa1 => diphosphate + AMP + fa1coa [cytoplasm]. Genes: peg.1439 or peg.1690 or peg.3507 or peg.3516 or peg.396 or peg.4630
- FACOAL150(anteiso) (rxn05248): CoA + ATP + fa4 => diphosphate + AMP + fa4coa [cytoplasm]. Genes: peg.1439 or peg.1690 or peg.3507 or peg.3516 or peg.396 or peg.4630
- FACOAL150(ISO) (rxn05249): CoA + ATP + fa3 => diphosphate + AMP + fa3coa [cytoplasm]. Genes: peg.1439 or peg.1690 or peg.3507 or peg.3516 or peg.396 or peg.4630
- FACOAL160(ISO) (rxn05250): CoA + ATP + fa6 => diphosphate + AMP + fa6coa [cytoplasm]. Genes: peg.1439 or peg.1690 or peg.3507 or peg.3516 or peg.396 or peg.4630
- FACOAL170(anteiso) (rxn05251): CoA + ATP + fa12 => diphosphate + AMP + fa12coa [cytoplasm]. Genes: peg.1439 or peg.1690 or peg.3507 or peg.3516 or peg.396 or peg.4630
- FACOAL170(ISO) (rxn05252): CoA + ATP + fa11 => diphosphate + AMP + fa11coa [cytoplasm]. Genes: peg.1439 or peg.1690 or peg.3507 or peg.3516 or peg.396 or peg.4630
- acyl-coenzyme A ligase (rxn09449): CoA + ATP + octadecanoate => octadecanoyl-CoA + diphosphate + AMP [cytoplasm]. Genes: peg.1439 or peg.1690 or peg.3507 or peg.3516 or peg.396 or peg.4630
- Succinate:CoA ligase (ADP-forming) (rxn00285): succinyl-CoA + ADP + phosphate <=> CoA + ATP + succinate [cytoplasm]. Genes: peg.2641 and peg.2642
- Propionyladenylate:CoA propionyltransferase (rxn00675): CoA + propanoyl-AMP(1-) => propanoyl-CoA + AMP + H(+) [cytoplasm]. Genes: peg.2755
- ATP:propanoate adenylyltransferase (rxn00986): diphosphate + propanoyl-AMP(1-) => propanoate + ATP + H(+) [cytoplasm]. Genes: peg.2755
- Acetoacetate:CoA ligase (AMP-forming) (rxn00988): CoA + ATP + acetoacetate => acetoacetyl-CoA + diphosphate + AMP [cytoplasm]. Genes: peg.3946
- Propanoate:CoA ligase (ADP-forming) (rxn00669): propanoate + CoA + ATP <=> propanoyl-CoA + ADP + phosphate [cytoplasm]. Genes: peg.2755
- Acetate:CoA ligase (AMP-forming) (rxn00175): acetyl-CoA + diphosphate + AMP <=> CoA + ATP + acetate [cytoplasm]. Genes: peg.2755
- acyl-coenzyme A ligase (rxn05736): CoA + ATP + tetradecanoate => tetradecanoyl-CoA + diphosphate + AMP [cytoplasm]. Genes: peg.1439 or peg.1690 or peg.3507 or peg.3516 or peg.396 or peg.4630
- Palmitate:CoA ligase (AMP-forming) (rxn00947): hexadecanoate + CoA + ATP => hexadecanoyl-CoA + diphosphate + AMP [cytoplasm]. Genes: peg.1439 or peg.1690 or peg.3507 or peg.3516 or peg.396 or peg.4630

Group: Ligases: forming carbon-sulfur bonds (EC 6.2)
